A KEGG organism pathway
Organism: Pelagovum pacificum (Prokaryotes > Bacteria > Alphaproteobacteria > Pelagovum)
Projected from a reference pathway through KEGG orthologs, so not all of it need apply to this organism.

Reaction sequence 1:
1) Choline => Betaine aldehyde. Choline + Acceptor <=> Betaine aldehyde + Reduced acceptor (R01025, EC 1.1.99.1). Catalysed by choline dehydrogenase: betA (I8N54_04270).
2) Betaine aldehyde => Betaine. Betaine aldehyde + NAD+ + H2O <=> Betaine + NADH + 2 H+ (R02565, EC 1.2.1.8). Catalysed by betaine-aldehyde dehydrogenase: betB (I8N54_04265). Alternatively: Betaine aldehyde + NADP+ + H2O <=> Betaine + NADPH + 2 H+ (R02566, EC 1.2.1.8). Catalysed by betaine-aldehyde dehydrogenase: betB.

Reaction sequence 2 (genes listed for only part of it):
1) Tetrahydrofolate <=> 5,10-Methylenetetrahydrofolate. 5,10-Methylenetetrahydrofolate + Glycine + H2O <=> Tetrahydrofolate + L-Serine (R00945, EC 2.1.2.1). Catalysed by glycine hydroxymethyltransferase: I8N54_01615.
2) 5,10-Methylenetetrahydrofolate <=> 5,10-Methenyltetrahydrofolate. 5,10-Methylenetetrahydrofolate + NADP+ <=> 5,10-Methenyltetrahydrofolate + NADPH (R01220, EC 1.5.1.5). Catalysed by methylenetetrahydrofolate dehydrogenase (NADP+) / methenyltetrahydrofolate cyclohydrolase: folD (I8N54_12625).
3) 5,10-Methenyltetrahydrofolate <=> 10-Formyltetrahydrofolate. 5,10-Methenyltetrahydrofolate + H2O <=> 10-Formyltetrahydrofolate + H+ (R01655, EC 3.5.4.9). Catalysed by methylenetetrahydrofolate dehydrogenase (NADP+) / methenyltetrahydrofolate cyclohydrolase: folD.
4) 10-Formyltetrahydrofolate <=> Tetrahydrofolate. Reaction R00943. No gene is listed for this step.

Reaction sequence 3 (genes listed for only part of it):
1) L-Methionine => S-Adenosyl-L-methionine. Orthophosphate + Diphosphate + S-Adenosyl-L-methionine <=> ATP + L-Methionine + H2O (R00177, EC 2.5.1.6). Catalysed by S-adenosylmethionine synthetase: I8N54_01705.
2) S-Adenosyl-L-methionine => S-Adenosyl-L-homocysteine. Reaction R04858. No gene is listed for this step.
3) S-Adenosyl-L-homocysteine => L-Homocysteine. S-Adenosyl-L-homocysteine + H2O <=> Adenosine + L-Homocysteine (R00192, EC 3.13.2.1). Catalysed by adenosylhomocysteinase: I8N54_18560.
4) L-Serine + L-Homocysteine => L-Cystathionine. Reaction R01290. No gene is listed for this step.

Further reactions:
- N,N-Dimethylglycine => Sarcosine. N,N-Dimethylglycine + Tetrahydrofolate + Electron-transferring flavoprotein <=> Sarcosine + 5,10-Methylenetetrahydrofolate + Reduced electron-transferring flavoprotein (R01565, EC 1.5.8.4). Catalysed by dimethylglycine dehydrogenase: I8N54_09580, I8N54_15200.
- L-Cystathionine => L-Cysteine. L-Cystathionine + H2O <=> L-Cysteine + Ammonia + 2-Oxobutanoate (R01001, EC 4.4.1.1). Catalysed by cystathionine gamma-lyase: I8N54_17235.
- 5-Methyltetrahydrofolate <=> Tetrahydrofolate. 5-Methyltetrahydrofolate + L-Homocysteine <=> Tetrahydrofolate + L-Methionine (R00946, EC 2.1.1.13). Catalysed by 5-methyltetrahydrofolate--homocysteine methyltransferase: I8N54_06510, metH (I8N54_06515), bmt (I8N54_06775), I8N54_09745.
- 5,10-Methylenetetrahydrofolate <=> Tetrahydrofolate. 5,10-Methylenetetrahydrofolate + dUMP + NADPH + H+ <=> Tetrahydrofolate + dTMP + NADP+ (R06613, EC 2.1.1.148). Catalysed by thymidylate synthase (FAD): I8N54_12465.
- 5,10-Methylenetetrahydrofolate => 5-Methyltetrahydrofolate. 5-Methyltetrahydrofolate + NAD+ <=> 5,10-Methylenetetrahydrofolate + NADH + H+ (R07168, EC 1.5.1.54). Catalysed by methylenetetrahydrofolate reductase (NADH): metF (I8N54_03275).
- Folinic acid => 5,10-Methenyltetrahydrofolate. ATP + Folinic acid + H+ <=> ADP + Orthophosphate + 5,10-Methenyltetrahydrofolate (R02301, EC 6.3.3.2). Catalysed by 5-formyltetrahydrofolate cyclo-ligase: I8N54_07230, I8N54_13185, I8N54_13200.
- 5,10-Methenyltetrahydrofolate => Tetrahydrofolate. 5'-Phosphoribosylglycinamide + 5,10-Methenyltetrahydrofolate + H2O <=> 5'-Phosphoribosyl-N-formylglycinamide + Tetrahydrofolate (R04326, EC 2.1.2.2). Catalysed by phosphoribosylglycinamide formyltransferase 1: I8N54_06740.
- 10-Formyltetrahydrofolate => Tetrahydrofolate. 10-Formyltetrahydrofolate + H2O <=> Formate + Tetrahydrofolate (R00944, EC 3.5.1.10). Catalysed by formyltetrahydrofolate deformylase: purU (I8N54_03095).
- 10-Formyltetrahydrofolate <=> Tetrahydrofolate. 10-Formyltetrahydrofolate + 5'-Phosphoribosylglycinamide <=> Tetrahydrofolate + 5'-Phosphoribosyl-N-formylglycinamide (R04325, EC 2.1.2.2). Catalysed by phosphoribosylglycinamide formyltransferase 1: I8N54_06740.
- 10-Formyltetrahydrofolate <=> Tetrahydrofolate. 10-Formyltetrahydrofolate + 1-(5'-Phosphoribosyl)-5-amino-4-imidazolecarboxamide <=> Tetrahydrofolate + 1-(5'-Phosphoribosyl)-5-formamido-4-imidazolecarboxamide (R04560, EC 2.1.2.3). Catalysed by phosphoribosylaminoimidazolecarboxamide formyltransferase / IMP cyclohydrolase: purH (I8N54_00710).

Other genes on the map:
- lpdA (I8N54_11185): dihydrolipoyl dehydrogenase [K00382; EC 1.8.1.4]
- lpdA (I8N54_16965): dihydrolipoyl dehydrogenase [K00382; EC 1.8.1.4]

This pathway is One carbon pool by folate - Pelagovum pacificum.
KEGG pathway ppaf00670
Class: Metabolism > Metabolism of cofactors and vitamins

Modules complete in this genome:
- Betaine biosynthesis, choline => betaine (M00555)
